Aeromonas_bestiarum_S14_bc14_testmultiplegenomes (TheMEMOLab/SalmonMicrobialGenomeAtlas_SMGA): Reactions with no subsystem
Organism: Aeromonas bestiarum
18 reactions and 51 genes.

reaction | equation | compartment | EC | gene rule | PMID
ATPS4r: ATP synthase (four protons for one ATP) | ADP [cytosol] + 4 proton [extracellular space] + hydrogenphosphate [cytosol] <=> ATP [cytosol] + Water [cytosol] + 3 proton [cytosol] | several | 3.6.3.14 | Aeromonas_bestiarum_S14_bc14__testmultiplegenomes.RAST.CDS.560 or Aeromonas_bestiarum_S14_bc14__testmultiplegenomes.RAST.CDS.561 or (Aeromonas_bestiarum_S14_bc14__testmultiplegenomes.RAST.CDS.559 and Aeromonas_bestiarum_S14_bc14__testmultiplegenomes.RAST.CDS.556 and Aeromonas_bestiarum_S14_bc14__testmultiplegenomes.RAST.CDS.563 and Aeromonas_bestiarum_S14_bc14__testmultiplegenomes.RAST.CDS.557 and Aeromonas_bestiarum_S14_bc14__testmultiplegenomes.RAST.CDS.558 and Aeromonas_bestiarum_S14_bc14__testmultiplegenomes.RAST.CDS.555) or Aeromonas_bestiarum_S14_bc14__testmultiplegenomes.RAST.CDS.562 | -
FDH2: formate dehydrogenase (quinone-8: 2 protons) | Formate [cytosol] + 3 proton [cytosol] + Ubiquinone-8 [cytosol] => Carbon dioxide [cytosol] + 2 proton [extracellular space] + Ubiquinol-8 [cytosol] | several | 1.2.2.1 | (Aeromonas_bestiarum_S14_bc14__testmultiplegenomes.RAST.CDS.2558 or Aeromonas_bestiarum_S14_bc14__testmultiplegenomes.RAST.CDS.2559) and Aeromonas_bestiarum_S14_bc14__testmultiplegenomes.RAST.CDS.3794 | -
FLVRx: flavin reductase (NAD) | proton + Nicotinamide adenine dinucleotide - reduced + Riboflavin => Nicotinamide adenine dinucleotide + Reduced riboflavin | cytosol | 1.5.1.36, 1.5.1.41 | Aeromonas_bestiarum_S14_bc14__testmultiplegenomes.RAST.CDS.510 | -
FRDO: frdo | Reduced ferredoxin + Nicotinamide adenine dinucleotide phosphate => Oxidized ferredoxin + proton + Nicotinamide adenine dinucleotide phosphate - reduced | cytosol | 1.18.1.2 | Aeromonas_bestiarum_S14_bc14__testmultiplegenomes.RAST.CDS.1244 | -
HYD1: hydrogenase (ubiquinone-8: 2 protons) | Hydrogen [cytosol] + 2 proton [cytosol] + Ubiquinone-8 [cytosol] => 2 proton [extracellular space] + Ubiquinol-8 [cytosol] | several | - | Aeromonas_bestiarum_S14_bc14__testmultiplegenomes.RAST.CDS.2547 and Aeromonas_bestiarum_S14_bc14__testmultiplegenomes.RAST.CDS.2546 and Aeromonas_bestiarum_S14_bc14__testmultiplegenomes.RAST.CDS.2548 and (Aeromonas_bestiarum_S14_bc14__testmultiplegenomes.RAST.CDS.2300 or Aeromonas_bestiarum_S14_bc14__testmultiplegenomes.RAST.CDS.4387) and Aeromonas_bestiarum_S14_bc14__testmultiplegenomes.RAST.CDS.2545 | -
NADH5: NADH dehydrogenase (ubiquinone-8 ) | proton + Nicotinamide adenine dinucleotide - reduced + Ubiquinone-8 => Nicotinamide adenine dinucleotide + Ubiquinol-8 | cytosol | - | (Aeromonas_bestiarum_S14_bc14__testmultiplegenomes.RAST.CDS.322 or Aeromonas_bestiarum_S14_bc14__testmultiplegenomes.RAST.CDS.3241) or Aeromonas_bestiarum_S14_bc14__testmultiplegenomes.RAST.CDS.1248 or Aeromonas_bestiarum_S14_bc14__testmultiplegenomes.RAST.CDS.4365 | -
NADH6: NADH dehydrogenase (ubiquinone-8 & 3.5 protons) | 4.5 proton [cytosol] + Nicotinamide adenine dinucleotide - reduced [cytosol] + Ubiquinone-8 [cytosol] => 3.5 proton [extracellular space] + Nicotinamide adenine dinucleotide [cytosol] + Ubiquinol-8 [cytosol] | several | 1.6.5.3 | Aeromonas_bestiarum_S14_bc14__testmultiplegenomes.RAST.CDS.2469 and Aeromonas_bestiarum_S14_bc14__testmultiplegenomes.RAST.CDS.2459 and Aeromonas_bestiarum_S14_bc14__testmultiplegenomes.RAST.CDS.2460 and Aeromonas_bestiarum_S14_bc14__testmultiplegenomes.RAST.CDS.2467 and Aeromonas_bestiarum_S14_bc14__testmultiplegenomes.RAST.CDS.2463 and Aeromonas_bestiarum_S14_bc14__testmultiplegenomes.RAST.CDS.2458 and Aeromonas_bestiarum_S14_bc14__testmultiplegenomes.RAST.CDS.2464 and Aeromonas_bestiarum_S14_bc14__testmultiplegenomes.RAST.CDS.2468 and Aeromonas_bestiarum_S14_bc14__testmultiplegenomes.RAST.CDS.2465 and Aeromonas_bestiarum_S14_bc14__testmultiplegenomes.RAST.CDS.2462 and Aeromonas_bestiarum_S14_bc14__testmultiplegenomes.RAST.CDS.2461 and (Aeromonas_bestiarum_S14_bc14__testmultiplegenomes.RAST.CDS.2455 or Aeromonas_bestiarum_S14_bc14__testmultiplegenomes.RAST.CDS.2457) and Aeromonas_bestiarum_S14_bc14__testmultiplegenomes.RAST.CDS.2467 and Aeromonas_bestiarum_S14_bc14__testmultiplegenomes.RAST.CDS.2466 | -
NADH9: NADH dehydrogenase (demethylmenaquinone-8 & 0 protons) | 2-Demethylmenaquinone 8 + proton + Nicotinamide adenine dinucleotide - reduced => 2-Demethylmenaquinol 8 + Nicotinamide adenine dinucleotide | cytosol | - | Aeromonas_bestiarum_S14_bc14__testmultiplegenomes.RAST.CDS.322 or Aeromonas_bestiarum_S14_bc14__testmultiplegenomes.RAST.CDS.3241 | -
NO3R1: Nitrate reductase (Ubiquinol-8) | 2 proton [cytosol] + Nitrate [cytosol] + Ubiquinol-8 [cytosol] => Water [cytosol] + 2 proton [extracellular space] + Nitrite [cytosol] + Ubiquinone-8 [cytosol] | several | - | (Aeromonas_bestiarum_S14_bc14__testmultiplegenomes.RAST.CDS.2243 and Aeromonas_bestiarum_S14_bc14__testmultiplegenomes.RAST.CDS.2244 and Aeromonas_bestiarum_S14_bc14__testmultiplegenomes.RAST.CDS.2242 and Aeromonas_bestiarum_S14_bc14__testmultiplegenomes.RAST.CDS.2245) or Aeromonas_bestiarum_S14_bc14__testmultiplegenomes.RAST.CDS.4145 | -
NTRIR2x: nitrite Reductase (NADH) | 5 proton + 3 Nicotinamide adenine dinucleotide - reduced + Nitrite => 2 Water + 3 Nicotinamide adenine dinucleotide + Ammonium | cytosol | 1.7.1.15, 1.7.1.4 | (Aeromonas_bestiarum_S14_bc14__testmultiplegenomes.RAST.CDS.372 or Aeromonas_bestiarum_S14_bc14__testmultiplegenomes.RAST.CDS.4139) and (Aeromonas_bestiarum_S14_bc14__testmultiplegenomes.RAST.CDS.4138 or Aeromonas_bestiarum_S14_bc14__testmultiplegenomes.RAST.CDS.373) and Aeromonas_bestiarum_S14_bc14__testmultiplegenomes.RAST.CDS.4145 | -
NTRIR2y: Nitrite reductase (NADP) | 5 proton + 3 Nicotinamide adenine dinucleotide phosphate - reduced + Nitrite => 2 Water + 3 Nicotinamide adenine dinucleotide phosphate + Ammonium | cytosol | 1.7.1.4 | (Aeromonas_bestiarum_S14_bc14__testmultiplegenomes.RAST.CDS.4138 or Aeromonas_bestiarum_S14_bc14__testmultiplegenomes.RAST.CDS.373) or (Aeromonas_bestiarum_S14_bc14__testmultiplegenomes.RAST.CDS.4139 or Aeromonas_bestiarum_S14_bc14__testmultiplegenomes.RAST.CDS.372) | -
NTRIR5: Cytochrome c nitrite reductase | 6 Ferricytochrome c + 2 Water + Ammonium <=> 6 Ferrocytochrome C + 8 proton + Nitrite | cytosol | - | Aeromonas_bestiarum_S14_bc14__testmultiplegenomes.RAST.CDS.3051 | -
PPK2: polyphosphate kinase | ATP + Diphosphate => ADP + triphosphate(5-) | cytosol | - | Aeromonas_bestiarum_S14_bc14__testmultiplegenomes.RAST.CDS.3558 | -
PPKr: polyphosphate kinase | ATP + hydrogenphosphate <=> ADP + Diphosphate | cytosol | - | Aeromonas_bestiarum_S14_bc14__testmultiplegenomes.RAST.CDS.3558 | -
NADH10: NADH dehydrogenase (menaquinone-8 & 0 protons) | proton + Menaquinone 8 + Nicotinamide adenine dinucleotide - reduced => Menaquinol 8 + Nicotinamide adenine dinucleotide | cytosol | - | Aeromonas_bestiarum_S14_bc14__testmultiplegenomes.RAST.CDS.322 or Aeromonas_bestiarum_S14_bc14__testmultiplegenomes.RAST.CDS.3241 | -
NO3R2: Nitrate reductase (Menaquinol-8) | 2 proton [cytosol] + Menaquinol 8 [cytosol] + Nitrate [cytosol] => Water [cytosol] + 2 proton [extracellular space] + Menaquinone 8 [cytosol] + Nitrite [cytosol] | several | - | Aeromonas_bestiarum_S14_bc14__testmultiplegenomes.RAST.CDS.4145 or (Aeromonas_bestiarum_S14_bc14__testmultiplegenomes.RAST.CDS.4139 or Aeromonas_bestiarum_S14_bc14__testmultiplegenomes.RAST.CDS.372) | -
bio1 | 0.00280616 10-Formyltetrahydrofolate + 0.00280616 2-Demethylmenaquinone 8 + 0.00280616 5-Methyltetrahydrofolate + 0.00280616 acyl carrier protein + 0.0250106 Peptidoglycan polymer (n subunits) + 0.00280616 Adenosylcobalamin + 0.427934 L-alanine + 0.00280616 S-Adenosyl-L-methionine + 0.246697 L-arginine + 0.200831 L-asparagine + 0.200831 L-aspartate + 40.1102 ATP + 0.00280616 Biotin + 0.00280616 calcium(2+) + 0.00280616 Chloride + 0.0311453 cardiolipin (tetraoctadecanoyl, n-C18:0) + 0.00280616 Coenzyme A + 0.00280616 Co2+ + 0.0250106 core oligosaccharide lipid A + 0.0841036 CTP + 0.00280616 Cu2+ + 0.0761465 L-cysteine + 0.0127511 dATP + 0.0192869 dCTP + 0.0192869 dGTP + DNA replication + 0.0127511 dTTP + 0.00280616 Flavin adenine dinucleotide oxidized + 0.00280616 Fe2+ + 0.00280616 Fe3+ + 0.00280616 FMN + 0.219088 L-glutamine + 0.219088 L-glutamate + 0.50987 Glycine + 0.00280616 Reduced glutathione + 0.135407 GTP + 35.5403 Water + 0.0792636 L-histidine + 0.241799 L-isoleucine + 0.00280616 potassium + 0.375389 L-leucine + 0.285438 L-lysine + 0.127801 L-methionine + 0.00280616 magnesium + 0.00280616 Mn2+ + 0.00280616 Menaquinone 8 + 0.00280616 Nicotinamide adenine dinucleotide + 0.00280616 Nicotinamide adenine dinucleotide phosphate + 0.0311453 phosphatidylethanolamine (dioctadecanoyl, n-C18:0) + 0.0311453 Phosphatidylglycerol (dioctadecanoyl, n-C18:0) + 0.154519 L-phenylalanine + 0.00280616 Protoheme + 0.184355 L-proline + Protein biosynthesis + 0.00280616 Putrescine + 0.00280616 Pyridoxal 5-phosphate + 0.00280616 Ubiquinone-8 + 0.00280616 Riboflavin + RNA transcription + 0.179456 L-serine + 0.00280616 Siroheme + 0.00280616 sulfate + 0.00280616 Spermidine + 0.00280616 5,6,7,8-Tetrahydrofolate + 0.00280616 Thiamine diphosphate + 0.211073 L-threonine + 0.0472019 L-tryptophan + 0.120677 L-tyrosine + 0.00280616 UDP-N-acetyl-alpha-D-glucosamine(2-) + 0.0250106 Undecaprenyl diphosphate + 0.0908319 UTP + 0.352233 L-valine + 0.00280616 Zinc => 0.0250106 Peptidoglycan polymer (n-1 subunits) + 40 ADP + 0.00280616 apoprotein + Produced biomass + 0.00280616 Cobinamide + 0.00280616 5,6-Dimethylbenzimidazole + 40 proton + 39.9972 hydrogenphosphate + 0.484594 Diphosphate | cytosol | - | - | -
TMAOR1: Trimethylamine N-oxide reductase (menaquinol 8) | proton + Menaquinol 8 + Trimethylamine N-oxide => Water + Menaquinone 8 + trimethylamine | cytosol | - | Aeromonas_bestiarum_S14_bc14__testmultiplegenomes.RAST.CDS.295 or Aeromonas_bestiarum_S14_bc14__testmultiplegenomes.RAST.CDS.296 | -